Lipoprotein biosynthesis (signal peptide cleavage) in Listeria cornellensis FSL F6-0969

Class: Protein modification. Proteins placed by automatic annotation (unreviewed entries).

Other members. Genes: lspA (PCORN_06735, W7C1R8)
